IAA biosynthesis I

Organism: Vigna angularis
Source: Plant Reactome R-VAN-1119486; GO: obsolete indoleacetic acid biosynthetic process via tryptophan (GO:0009848)

Inferred computationally, by protein orthology, from the curated rice pathway; names of forms and residue numbers follow that pathway's proteins.

Part of: Hormone signaling, transport, and metabolism

Steps, following the curated links (steps without a link are placed after those that make their inputs):

Step 1: Tryptophan aminotransferase
Equation: 2OG + L-Trp -> L-Glu + indole-3-pyruvate
Compartment: cytosol
Catalyst: Homologues of Tryptophan aminotransferase (LOC_OS05G07720.1), L-tryptophan:2-oxoglutarate transaminase activity (EC 2.6.1.27)
Where:
  2OG = 2-oxoglutarate(2-)
  L-Trp = L-tryptophan zwitterion
  L-Glu = L-glutamate(1-)
  indole-3-pyruvate = 3-(indol-3-yl)pyruvic acid
  Homologues of Tryptophan aminotransferase (LOC_OS05G07720.1) = any of LOC108327681, LR48_Vigan01g233000, LR48_Vigan04g065600
Leads to: step 2

Step 2: Indole-3-pyruvate decarboxylase
Equation: indole-3-pyruvate -> CO2 + indole acetaldehyde
Compartment: cytosol
Catalyst: Indole-3-pyruvic acid decarboxylase, indolepyruvate decarboxylase activity (EC 4.1.1.74)
Where:
  indole acetaldehyde = indol-3-ylacetaldehyde
  Indole-3-pyruvic acid decarboxylase = any of Homologues of Indole-3-pyruvic acid decarboxylase (LOC_OS07G49250.1), Homologues of tartronate-semialdehyde synthase
  Homologues of Indole-3-pyruvic acid decarboxylase (LOC_OS07G49250.1) = any of LR48_Vigan09g261200, LR48_Vigan11g109600, LR48_Vigan404s002700
  Homologues of tartronate-semialdehyde synthase = any of LR48_Vigan09g261200, LR48_Vigan11g109600, LR48_Vigan404s002700
Leads to: step 9

Step 3: indole-3-pyruvate+O2+NADPH+H+->indole-3-acetate+CO2+NADP++H2O
Equation: indole-3-pyruvate + O2 + NADPH + H+ -> IAA + CO2 + NADP+ + H2O
Compartment: cytosol
Where:
  IAA = indole-3-acetic acid

Step 4: L-tryptophan+NADPH+O2->indole-3-acetaldoxime+CO2+NADP++H2O
Equation: L-Trp + NADPH + H+ + O2 -> indole-3-acetaldoxime + CO2 + NADP+ + H2O
Compartment: cytosol
Catalyst: Tryptophan monooxygenase, tryptophan N-monooxygenase activity (EC 1.14.14.156)
Where:
  indole-3-acetaldoxime = indol-3-ylacetaldehyde oxime
  Tryptophan monooxygenase = any of Homologues of Tryptophan monooxygenase (LOC_OS04G08828.1), Homologues of Tryptophan monooxygenase (LOC_OS04G08824.1)
  Homologues of Tryptophan monooxygenase (LOC_OS04G08828.1) = any of LR48_Vigan205s000300, LR48_Vigan09g137600, LOC108341438, LOC108341521, LOC108341522, LR48_Vigan09g137400, LOC108342438
  Homologues of Tryptophan monooxygenase (LOC_OS04G08824.1) = any of LR48_Vigan09g137600, LOC108341438, LOC108341521, LOC108341522, LR48_Vigan09g137400, LOC108342438
Leads to: step 5, step 9

Step 5: indole-3-acetaldoxime->indole-3-acetonitrile+H2O
Equation: indole-3-acetaldoxime -> indole-3-acetonitrile + H2O
Compartment: cytosol
Catalyst: Homologues of Indole-3-acetaldoxime dehydratase (LOC_OS01G12750.1), indoleacetaldoxime dehydratase activity (EC 4.8.1.3)
Where:
  Homologues of Indole-3-acetaldoxime dehydratase (LOC_OS01G12750.1) = any of LOC108339385, LOC108338702, LR48_Vigan05g053600, LOC108330243, LR48_Vigan01g229900
Leads to: step 6

Step 6: indole-3-acetonitrile+H2O->ammonia+indole-3-acetate
Equation: indole-3-acetonitrile + H2O -> NH3 + IAA
Compartment: cytosol
Catalyst: LOC108339531, nitrilase activity (EC 3.5.5.1)

Step 7: Aromatic-L-amino-acid decarboxylase
Equation: L-Trp -> CO2 + tryptamine
Compartment: cytosol
Catalyst: Tryptophan decarboxylase, aromatic-L-amino-acid decarboxylase activity (EC 4.1.1.28)
Where:
  Tryptophan decarboxylase = any of LOC108341600, LR48_Vigan967s005100
Leads to: step 8, step 10
Leads on, in another pathway, to: Strictosidine synthase (in Secologanin and strictosidine biosynthesis)

Step 8: tryptamine+H2O+O2->ammonia+indole acetaldehyde+H2O2
Equation: tryptamine + H2O + O2 -> NH3 + indole acetaldehyde + H2O2
Compartment: cytosol
Catalyst: Homologues of Amine oxidase, primary methylamine oxidase activity (EC 1.4.3.21)
Where:
  Homologues of Amine oxidase = any of LOC108325121, LOC108325192, LR48_Vigan02g226700, LR48_Vigan06g115300
Leads to: step 9

Step 9: Indole-3-acetaldehyde oxidase
Equation: indole acetaldehyde + O2 + H2O -> IAA + H2O2
Compartment: cytosol
Catalyst: Homologues of Indole-3-acetaldehyde oxidase (LOC_OS07G18120.1), indole-3-acetaldehyde oxidase activity (EC 1.2.3.7)
Where:
  Homologues of Indole-3-acetaldehyde oxidase (LOC_OS07G18120.1) = any of LR48_Vigan07g043900, LOC108338112

Step 10: tryptamine+O2+NADPH->N-hydroxyl-tryptamine+H2O+NADP+
Equation: tryptamine + O2 + NADPH + H+ -> N-hydroxyl-tryptamine + H2O + NADP+
Compartment: cytosol
Catalyst: YUCCA like, oxidoreductase activity, acting on paired donors, with incorporation or reduction of molecular oxygen, NAD(P)H as one donor, and incorporation of one atom of oxygen (EC 1.14.13)
Where:
  YUCCA like = any of Homologues of YUCCA like (LOC_OS01G45760.1), Homologues of flavin monooxygenase (LOC_OS01G53200.1)
  Homologues of YUCCA like (LOC_OS01G45760.1) = any of LR48_Vigan187s002800, LR48_Vigan04g214700
  Homologues of flavin monooxygenase (LOC_OS01G53200.1) = any of LR48_Vigan561s005500, LR48_Vigan11g082500, LOC108345295, LR48_Vigan07g188600

Members (33): LOC108325121, LOC108325192, LOC108327681, LOC108330243, LOC108338112, LOC108338702, LOC108339385, LOC108339531, LOC108341438, LOC108341521, LOC108341522, LOC108341600, LOC108342438, LOC108345295, LR48_Vigan01g229900, LR48_Vigan01g233000, LR48_Vigan02g226700, LR48_Vigan04g065600, LR48_Vigan04g214700, LR48_Vigan05g053600, LR48_Vigan06g115300, LR48_Vigan07g043900, LR48_Vigan07g188600, LR48_Vigan09g137400, LR48_Vigan09g137600, LR48_Vigan09g261200, LR48_Vigan11g082500, LR48_Vigan11g109600, LR48_Vigan187s002800, LR48_Vigan205s000300, LR48_Vigan404s002700, LR48_Vigan561s005500, LR48_Vigan967s005100